# C.cajan_32145 targets

Organism: Cajanus cajan
Source: PlantRegMap
Method: promoter scan with the factor's binding motif, no further support

Genes with the motif in their promoter (221):
C.cajan_00160, C.cajan_00349, C.cajan_00881, C.cajan_01277, C.cajan_01551, C.cajan_01663, C.cajan_02047, C.cajan_02395, C.cajan_02597, C.cajan_02863, C.cajan_03186, C.cajan_03283, C.cajan_03397, C.cajan_03492, C.cajan_03498, C.cajan_03753, C.cajan_03780, C.cajan_03784, C.cajan_03933, C.cajan_04240, C.cajan_04302, C.cajan_04351, C.cajan_05005, C.cajan_05048, C.cajan_05049,
C.cajan_05055, C.cajan_05191, C.cajan_05404, C.cajan_05851, C.cajan_06519, C.cajan_06584, C.cajan_06709, C.cajan_06851, C.cajan_06955, C.cajan_06981, C.cajan_07098, C.cajan_07244, C.cajan_07475, C.cajan_07559, C.cajan_07749, C.cajan_07839, C.cajan_08405, C.cajan_08819, C.cajan_09056, C.cajan_09605, C.cajan_09656, C.cajan_09660, C.cajan_09949, C.cajan_10643, C.cajan_11043,
C.cajan_11153, C.cajan_11897, C.cajan_11943, C.cajan_11992, C.cajan_12023, C.cajan_12162, C.cajan_12335, C.cajan_12432, C.cajan_12450, C.cajan_12637, C.cajan_12710, C.cajan_12740, C.cajan_12839, C.cajan_12922, C.cajan_13195, C.cajan_13658, C.cajan_14609, C.cajan_14624, C.cajan_14703, C.cajan_14838, C.cajan_15067, C.cajan_15145, C.cajan_15296, C.cajan_15429, C.cajan_15468,
C.cajan_15495, C.cajan_16067, C.cajan_16380, C.cajan_16621, C.cajan_16729, C.cajan_17100, C.cajan_17269, C.cajan_17296, C.cajan_17511, C.cajan_17545, C.cajan_17751, C.cajan_17866, C.cajan_18475, C.cajan_18843, C.cajan_18927, C.cajan_18945, C.cajan_18962, C.cajan_19068, C.cajan_19390, C.cajan_19415, C.cajan_19776, C.cajan_20678, C.cajan_21169, C.cajan_21469, C.cajan_21560,
C.cajan_21618, C.cajan_21708, C.cajan_21771, C.cajan_21978, C.cajan_21984, C.cajan_22143, C.cajan_22532, C.cajan_22713, C.cajan_22848, C.cajan_23046, C.cajan_23138, C.cajan_23158, C.cajan_23261, C.cajan_23509, C.cajan_23563, C.cajan_23820, C.cajan_23981, C.cajan_24087, C.cajan_24949, C.cajan_25045, C.cajan_25785, C.cajan_25854, C.cajan_26479, C.cajan_26796, C.cajan_27347,
C.cajan_27355, C.cajan_27620, C.cajan_27707, C.cajan_28239, C.cajan_28311, C.cajan_28471, C.cajan_28685, C.cajan_28765, C.cajan_28769, C.cajan_28925, C.cajan_29554, C.cajan_29783, C.cajan_29808, C.cajan_29853, C.cajan_29862, C.cajan_29933, C.cajan_30011, C.cajan_30267, C.cajan_30424, C.cajan_30540, C.cajan_30699, C.cajan_30714, C.cajan_30746, C.cajan_31272, C.cajan_31535,
C.cajan_31552, C.cajan_31639, C.cajan_32069, C.cajan_32106, C.cajan_32317, C.cajan_32556, C.cajan_32612, C.cajan_32771, C.cajan_33170, C.cajan_33282, C.cajan_33404, C.cajan_33405, C.cajan_33612, C.cajan_34126, C.cajan_34340, C.cajan_34794, C.cajan_34929, C.cajan_35350, C.cajan_35416, C.cajan_36148, C.cajan_36530, C.cajan_36731, C.cajan_36754, C.cajan_37042, C.cajan_37281,
C.cajan_37342, C.cajan_38309, C.cajan_38887, C.cajan_38928, C.cajan_39049, C.cajan_39998, C.cajan_40353, C.cajan_40738, C.cajan_40848, C.cajan_40899, C.cajan_41161, C.cajan_41535, C.cajan_41682, C.cajan_41736, C.cajan_41737, C.cajan_41977, C.cajan_42030, C.cajan_42156, C.cajan_42157, C.cajan_42859, C.cajan_43077, C.cajan_43346, C.cajan_43453, C.cajan_43563, C.cajan_43821,
C.cajan_44041, C.cajan_44231, C.cajan_44289, C.cajan_44326, C.cajan_44350, C.cajan_44593, C.cajan_44657, C.cajan_44664, C.cajan_44763, C.cajan_45758, C.cajan_46119, C.cajan_46285, C.cajan_46335, C.cajan_46394, C.cajan_46971, C.cajan_47373, C.cajan_47423, C.cajan_47547, C.cajan_47956, C.cajan_48004, C.cajan_48369
